EIF5A hypusination in Amblyomma aureolatum

Class: Protein modification. Proteins placed by automatic annotation (unreviewed entries).

Member: deoxyhypusine monooxygenase (EC 1.14.99.29). Genes: A0A1E1X291
  [eIF5A protein]-deoxyhypusine + AH2 + O2 = [eIF5A protein]-hypusine + A + H2O [RHEA:14101]
